A KEGG organism pathway
Organism: Lactuca sativa (garden lettuce) (Eukaryotes > Plants > Eudicots > Daisy family)
Derived from the reference map by orthology, which does not show that the pathway is active here.

[Reactions]
Phosphatidylcholine <=> Arachidonate. Phosphatidylcholine + H2O <=> 1-Acyl-sn-glycero-3-phosphocholine + Arachidonate (R01317, EC 3.1.1.4). Catalysed by secretory phospholipase A2: PLA2-ALPHA (111894364); TAG lipase / steryl ester hydrolase / phospholipase A2 / LPA acyltransferase: SDP1-LIKE (111889252), 111889566.
Prostaglandin H2 <=> Prostaglandin E2 (R02265, EC 5.3.99.3). Catalysed by microsomal prostaglandin-E synthase 2: 111917453, 111917703, 111916341; cytosolic prostaglandin-E synthase: 111919496, 111919541, 111875981.
Prostaglandin E2 => Prostaglandin F2alpha. Prostaglandin F2alpha + NADP+ <=> Prostaglandin E2 + NADPH + H+ (R02581, EC 1.1.1.184, 1.1.1.189). Catalysed by carbonyl reductase 1: LOC111896716 (111896716), LOC111892276 (111892276), LOC111885945 (111885945).
Leukotriene A4 => Leukotriene B4. Leukotriene A4 + H2O <=> Leukotriene B4 (R03057, EC 3.3.2.6). Catalysed by leukotriene-A4 hydrolase: LOC111877254 (111877254).
Leukotriene C4 => Leukotriene D4. Leukotriene C4 + H2O <=> Leukotriene D4 + L-Glutamate (R09875, EC 3.4.19.14). Catalysed by gamma-glutamyltranspeptidase / glutathione hydrolase / leukotriene-C4 hydrolase: LOC111892592 (111892592), LOC111883841 (111883841).

This pathway is Arachidonic acid metabolism - Lactuca sativa (garden lettuce).
KEGG pathway lsv00590
Class: Metabolism > Lipid metabolism
